Organism: Salinivirga cyanobacteriivorans. Proteins placed by automatic annotation (unreviewed entries).

Sub-pathway: L-serine from 3-phospho-D-glycerate
Step 2 of 3: phosphoserine transaminase (EC 2.6.1.52). Genes: serC (L21SP5_00067, A0A0S2HUU9)
  O-phospho-L-serine + 2-oxoglutarate = 3-phosphooxypyruvate + L-glutamate [RHEA:14329]
  4-(phosphooxy)-L-threonine + 2-oxoglutarate = (R)-3-hydroxy-2-oxo-4-phosphooxybutanoate + L-glutamate [RHEA:16573]

Pathway: L-serine biosynthesis (amino-acid biosynthesis) in Salinivirga cyanobacteriivorans.
